Acylcarnitine Undec-3-enedioylcarnitine (SMP0123968, PW125424)

Organism: Homo sapiens
Category: Metabolic

Description
Undec-3-enedioylcarnitine is an acylcarnitine. The general role of acylcarnitines is to transport acyl-groups, organic acids and fatty acids, from the cytoplasm into the mitochondria so that they can be broken down to produce energy. As part of this process, undec-3-enedioic acid is first transported into the cell via the long-chain fatty acid transport protein 1 (FATP1). Once inside the cell it undergoes a reaction to form an acyl-CoA derivative called undec-3-enedioyl-CoA. This reaction is facilitated by the long-chain fatty-acid CoA ligase 1 protein, which adds a CoA moiety to appropriate acyl groups. Many acyl-CoA groups will then further react with other zwitterionic compounds such as carnitine (to form acylcarnitines) and amino acids (to form acyl amides). The carnitine needed to form acylcarnitines inside the cell is transported into the cell by the organic cation/carnitine transporter 2. In forming an acylcarnitine derivative, undec-3-enedioyl-CoA reacts with L-carnitine to form undec-3-enedioylcarnitine. This reaction is catalyzed by carnitine O-palmitoyltransferase. This enzyme resides in the mitochondrial outer membrane. While this reaction takes place, the undec-3-enedioylcarnitine is moved into the mitochondrial intermembrane space. Following the reaction, the newly synthesized acylcarnitine is transported into the mitochondrial matrix by a mitochondrial carnitine/acylcarnitine carrier protein found in the mitochondrial inner membrane. Once in the matrix, undec-3-enedioylcarnitine can react with the carnitine O-palmitoyltransferase 2 enzyme found in the mitochondrial inner membrane to once again form undec-3-enedioyl-CoA and L-carnitine. Undec-3-enedioyl-CoA then enters into the mitochondrial beta-oxidation pathway to form aceytl-CoA. Acetyl-CoA can go on to enter the TCA cycle, or it can react with L-carnitine to form L-acetylcarnitine in a reaction catalyzed by Carnitine O-acetyltransferase. This reaction can occur in both directions, and L-acetylcarnitine and CoA can react to form acetyl-CoA and L-carnitine in certain circumstances. Finally, acetyl-CoA in the cytosol can be catalyzed by acetyl-CoA carboxylase 1 to form malonyl-CoA, which inhibits the action of carnitine O-palmitoyltransferase 1, thereby preventing undec-3-enedioylcarnitine from forming and thereby preventing it from being transported into the mitochondria.

Reactions among these elements
1. Malonyl-CoA => Acetyl-CoA + Carbon dioxide; catalysed by Malonyl-CoA decarboxylase, mitochondrial (MLYCD)
2. Acetyl-CoA + L-Carnitine <=> L-Acetylcarnitine + Coenzyme A; catalysed by Carnitine O-acetyltransferase (CRAT)
3. L-Acetylcarnitine + L-Carnitine => Acetyl-CoA + Coenzyme A; catalysed by Carnitine O-acetyltransferase (CRAT)
4. Acetyl-CoA => Malonyl-CoA; catalysed by Acetyl-CoA carboxylase 1 (ACACA)

Proteins
Carnitine O-palmitoyltransferase 1, liver isoform (CPT1A, P50416); Long-chain fatty acid transport protein 1 (SLC27A1, Q6PCB7); Mitochondrial carnitine/acylcarnitine carrier protein (SLC25A20, O43772); Long-chain-fatty-acid--CoA ligase 1 (ACSL1, P33121); Acetyl-CoA carboxylase 1 (ACACA, Q13085); Malonyl-CoA decarboxylase, mitochondrial (MLYCD, O95822); Carnitine O-palmitoyltransferase 2, mitochondrial (CPT2, P23786); Carnitine O-acetyltransferase (CRAT, P43155); Transporter

Genes in the diagram
SLC22A5

Compounds and other labels in the diagram
Acetyl-CoA; Adenosine monophosphate; Adenosine triphosphate; Biotin; Carbon dioxide; Coenzyme A; Fatty Acids; L-Acetylcarnitine; L-Carnitine; Magnesium; Malonyl-CoA; Manganese; Pyrophosphate

References
PMID 1607358, PMID 8584017, PMID 14702039, PMID 12189492, PMID 7892212